Nucleocytoplasmic transport - Lepidochelys kempii (Atlantic ridley)
KEGG pathway lkp03013
Organism: Lepidochelys kempii (Atlantic ridley) (Eukaryotes > Animals > Reptiles > Testudines)
Genes are placed on KEGG's reference pathway by orthology. The organism may not use every step.
Only part of this genome's gene assignments is listed here.
Class: Genetic Information Processing > Translation

The exchange of molecules between the nucleus and cytoplasm is mediated through nuclear pore complexes (NPCs) embedded in the nuclear envelope. The NPC is composed of highly conserved, distinct structural modules: the inner pore ring, the cytoplasmic and nuclear rings as well as the cytoplasmic filaments and the nuclear basket. Nuclear transport receptors (e.g. importins and exportins) mediate translocation of cargos through the NPC. Cargo proteins harbouring a nuclear export signal (NES) bind to exportins and Ran-GTP to form an export complex in the nucleoplasm. Nuclear export of bulk mRNA is provided by the non-karyopherin transport proteins TAP-p15 in a Ran-GTP-independent manner. Several EJC factors are known to function in mRNA export.

## Genes
EEF1A2 (140896917): elongation factor 1-alpha 2 [K03231]
SENP2 (140917435): sentrin-specific protease 2 (axin associating molecule) [K03345; EC 3.4.22.68]
NMD3 (140917206): 60S ribosomal export protein NMD3 [K07562]
TPR (140915967): nucleoprotein TPR [K09291]
SUMO1 (140895814): small ubiquitin-related modifier [K12160]
SUMO2 (140897969): small ubiquitin-related modifier [K12160]
SUMO3 (140917442): small ubiquitin-related modifier [K12160]
RGPD4 (140914027): E3 SUMO-protein ligase RanBP2 [K12172; EC 2.3.2.-]
DDX39B (140904538): ATP-dependent RNA helicase UAP56/SUB2 [K12812; EC 5.6.2.7]
ACIN1 (140904559): apoptotic chromatin condensation inducer in the nucleus [K12875]
RBM8A (140902511): RNA-binding protein 8A [K12876]
MAGOH (140916270): protein mago nashi [K12877]
THOC1 (140906794): THO complex subunit 1 [K12878]
THOC2 (140917770): THO complex subunit 2 [K12879]
THOC3 (140915493): THO complex subunit 3 [K12880]
ALYREF (140897960): THO complex subunit 4 [K12881]
NCBP1 (140911907): nuclear cap-binding protein subunit 1 [K12882]
140916783: nuclear cap-binding protein subunit 2 [K12883]
NCBP2 (140917015): nuclear cap-binding protein subunit 2 [K12883]
EIF4A3 (140909808): ATP-dependent RNA helicase [K13025; EC 5.6.2.7]
PNN (140913179): pinin [K13114]
SNUPN (140894814): snurportin-1 [K13151]
SRRM1 (140900300): serine/arginine repetitive matrix protein 1 [K13171]
THOC5 (140898864): THO complex subunit 5 [K13174]
THOC6 (140912283): THO complex subunit 6 [K13175]
THOC7 (140914052): THO complex subunit 7 [K13176]
SEC13 (140914121): protein transport protein SEC13 [K14004]
NXF1 (140914390): nuclear RNA export factor [K14284]
NXT2 (140917751): NTF2-related export protein 1/2 [K14285]
XPOT (140905155): exportin-T [K14288]
XPO5 (140909358): exportin-5 [K14289]
XPO1 (140909629): exportin-1 [K14290]
PHAX (140911558): phosphorylated adapter RNA export protein [K14291]
KPNB1 (140904063): importin subunit beta-1 [K14293]
PYM1 (140900837): partner of Y14 and mago [K14294]
NUP50 (140899880): nuclear pore complex protein Nup50 [K14295]
NUP153 (140906982): nuclear pore complex protein Nup153 [K14296]
RAE1 (140897033): mRNA export factor [K14298]
NUP133 (140909235): nuclear pore complex protein Nup133 [K14300]
NUP107 (140905133): nuclear pore complex protein Nup107 [K14301]
NUP160 (140912391): nuclear pore complex protein Nup160 [K14303]
NUP85 (140898267): nuclear pore complex protein Nup85 [K14304]
NUP43 (140909108): nuclear pore complex protein Nup43 [K14305]
NUP62CL (140917595): nuclear pore complex protein Nup62 [K14306]
NUP58 (140910081): nucleoporin p58/p45 [K14307]
NUP54 (140910145): nuclear pore complex protein Nup54 [K14308]
NUP93 (140896168): nuclear pore complex protein Nup93 [K14309]
NUP205 (140904977): nuclear pore complex protein Nup205 [K14310]
NUP188 (140899196): nuclear pore complex protein Nup188 [K14311]
NUP155 (140911219): nuclear pore complex protein Nup155 [K14312]
NUP35 (140895714): nuclear pore complex protein Nup53 [K14313]
NUP210L (140902719): nuclear pore complex protein Nup210 [K14314]
NUP210 (140914437): nuclear pore complex protein Nup210 [K14314]
NDC1 (140916263): nucleoporin NDC1 [K14315]
140899810: nuclear pore complex protein Nup121 [K14316]
NUP214 (140899269): nuclear pore complex protein Nup214 [K14317]
RANGAP1 (140904870): Ran GTPase-activating protein 1 [K14319]
AAAS (140900633): aladin [K14320]
NUP42 (140907540): nucleoporin-like protein 2 [K14321]
CASC3 (140904064): protein CASC3 [K14323]
SAP18 (140909780): histone deacetylase complex subunit SAP18 [K14324]
RNPS1 (140918471): RNA-binding protein with serine-rich domain 1 [K14325]
UPF1 (140903082): regulator of nonsense transcripts 1 [K14326; EC 5.6.2.5, 5.6.2.3]
UPF2 (140905430): regulator of nonsense transcripts 2 [K14327]
UPF3A (140913937): regulator of nonsense transcripts 3 [K14328]
UPF3B (140917779): regulator of nonsense transcripts 3 [K14328]
KPNA6 (140900497): importin subunit alpha-6/7 [K15042]
KPNA5 (140908959): importin subunit alpha-6/7 [K15042]
KPNA2 (140897697): importin subunit alpha-1/8 [K15043]
KPNA7 (140917857): importin subunit alpha-1/8 [K15043]
TNPO3 (140905507): transportin-3 [K15436]
CSE1L (140897133): exportin-2 (importin alpha re-exporter) [K18423]
XPO7 (140903567): exportin-7 [K18460]
140899930: ATP-dependent RNA helicase DDX19/DBP5 [K18655; EC 5.6.2.7]
GLE1 (140899252): nucleoporin GLE1 [K18723]
TNPO2 (140901110): transportin-2 [K18727]
TNPO1 (140911382): transportin-1 [K18752]
IPO4 (140896665): importin-4 [K20221]
IPO7 (140912685): importin-7 [K20223]
IPO9 (140901407): importin-9 [K20224]
TMEM33 (140910658): transmembrane protein 33 [K20724]
KPNA3 (140911140): importin subunit alpha-4/3 [K23583]
KPNA4 (140917213): importin subunit alpha-4/3 [K23583]
KPNA1 (140897841): importin subunit alpha-5 [K23940]
AHCTF1 (140909308): protein ELYS [K25129]
IPO11 (140911298): importin-11 [K25201]
XPO4 (140909744): exportin-4 [K25203]
XPO6 (140918439): exportin-6 [K25204]
